Organism: Mucilaginibacter robiniae. Proteins placed by automatic annotation (unreviewed entries).

Sub-pathway: D-glyceraldehyde 3-phosphate and beta-D-fructose 6-phosphate from D-ribose 5-phosphate and D-xylulose 5-phosphate (non-oxidative stage)
Step 2 of 3: transaldolase (EC 2.2.1.2). Genes: fsa (HH214_06605, A0A7L5E5E1)
  D-sedoheptulose 7-phosphate + D-glyceraldehyde 3-phosphate = D-erythrose 4-phosphate + beta-D-fructose 6-phosphate [RHEA:17053]

Pathway: pentose phosphate pathway (carbohydrate degradation) in Mucilaginibacter robiniae.
